D-ribose degradation in Komagataeibacter diospyri

Class: Carbohydrate metabolism. Proteins placed by automatic annotation (unreviewed entries).

Sub-pathway: D-ribose 5-phosphate from beta-D-ribopyranose
Step 2 of 2: ribokinase (EC 2.7.1.15). Genes: rbsK (MSKU9_2005, A0A4P5NUI3)
  D-ribose + ATP = D-ribose 5-phosphate + ADP + H(+) [RHEA:13697]
